Organism: Dokdonia 4H-3-7-5, genome GCF_000212355.1 (Bacteroidota); 17 of 20 orthologous groups of one pathway present.

- PurF, Glutamine phosphoribosylpyrophosphate amidotransferase (COG0034; EC 2.4.2.14): KRODI_RS05535 (WP_013750599.1, 632 aa)
  5-phospho-beta-D-ribosylamine + L-glutamate + diphosphate = 5-phospho-alpha-D-ribose 1-diphosphate + L-glutamine + H2O
- PurD, Phosphoribosylamine-glycine ligase (COG0151; EC 6.3.4.13): KRODI_RS06000 (WP_013750693.1, 422 aa)
  5-phospho-beta-D-ribosylamine + glycine + ATP = N(1)-(5-phospho-beta-D-ribosyl)glycinamide + ADP + phosphate + H(+)
- PurN, Folate-dependent phosphoribosylglycinamide formyltransferase (COG0299; EC 2.1.2.2): KRODI_RS05520 (WP_013750596.1, 197 aa)
  N(1)-(5-phospho-beta-D-ribosyl)glycinamide + (6R)-10-formyltetrahydrofolate = N(2)-formyl-N(1)-(5-phospho-beta-D-ribosyl)glycinamide + (6S)-5,6,7,8-tetrahydrofolate + H(+)
- PurT, Formate-dependent phosphoribosylglycinamide formyltransferase (COG0027; EC 2.1.2.-): KRODI_RS09335 (WP_013751357.1, 387 aa)
- PurU, Formyltetrahydrofolate hydrolase (COG0788; EC 3.5.1.10): KRODI_RS00650 (WP_013749629.1, 284 aa)
  (6R)-10-formyltetrahydrofolate + H2O = (6S)-5,6,7,8-tetrahydrofolate + formate + H(+)
- PurL1, Phosphoribosylformylglycinamidine (FGAM) synthase, synthetase domain (COG0046; EC 6.3.5.3): KRODI_RS13685 (WP_013752213.1, 1245 aa)
  N(2)-formyl-N(1)-(5-phospho-beta-D-ribosyl)glycinamide + L-glutamine + ATP + H2O = 2-formamido-N(1)-(5-O-phospho-beta-D-ribosyl)acetamidine + L-glutamate + ADP + phosphate + H(+)
- PurL2, Phosphoribosylformylglycinamidine (FGAM) synthase, glutamine amidotransferase domain (COG0047; EC 6.3.5.3): KRODI_RS13685 (WP_013752213.1, 1245 aa)
  N(2)-formyl-N(1)-(5-phospho-beta-D-ribosyl)glycinamide + L-glutamine + ATP + H2O = 2-formamido-N(1)-(5-O-phospho-beta-D-ribosyl)acetamidine + L-glutamate + ADP + phosphate + H(+)
- PurM, Phosphoribosylaminoimidazole (AIR) synthetase (COG0150; EC 6.3.3.1): KRODI_RS00685 (WP_013749637.1, 393 aa)
  2-formamido-N(1)-(5-O-phospho-beta-D-ribosyl)acetamidine + ATP = 5-amino-1-(5-phospho-beta-D-ribosyl)imidazole + ADP + phosphate + H(+)
- PurK, Phosphoribosylaminoimidazole carboxylase (NCAIR synthetase) (COG0026; EC 6.3.4.18): KRODI_RS02740 (WP_013750044.1, 387 aa)
  5-amino-1-(5-phospho-beta-D-ribosyl)imidazole + hydrogencarbonate + ATP = 5-carboxyamino-1-(5-phospho-D-ribosyl)imidazole + ADP + phosphate + 2 H(+)
- PurE, Phosphoribosylcarboxyaminoimidazole (NCAIR) mutase (COG0041; EC 5.4.99.18): KRODI_RS02745 (WP_041295602.1, 160 aa)
  5-carboxyamino-1-(5-phospho-D-ribosyl)imidazole + H(+) = 5-amino-1-(5-phospho-D-ribosyl)imidazole-4-carboxylate
- PurC, Phosphoribosylaminoimidazole-succinocarboxamide (SAICAR) synthase (COG0152; EC 6.3.2.6): KRODI_RS01730 (WP_041295590.1, 316 aa)
  5-amino-1-(5-phospho-D-ribosyl)imidazole-4-carboxylate + L-aspartate + ATP = (2S)-2-[5-amino-1-(5-phospho-beta-D-ribosyl)imidazole-4-carboxamido]succinate + ADP + phosphate + 2 H(+)
- PurB, Adenylosuccinate lyase (COG0015; EC 4.3.2.2): KRODI_RS12490 (WP_013751973.1, 447 aa)
  (1) N(6)-(1,2-dicarboxyethyl)-AMP = fumarate + AMP. (2) (2S)-2-[5-amino-1-(5-phospho-beta-D-ribosyl)imidazole-4-carboxamido]succinate = 5-amino-1-(5-phospho-beta-D-ribosyl)imidazole-4-carboxamide + fumarate
- PurH, Phosphoribosylaminoimidazolecarboxamide formyltransferase (AICAR transformylase) (COG0138; EC 2.1.2.3): KRODI_RS08285 (WP_013751145.1, 510 aa)
  (6R)-10-formyltetrahydrofolate + 5-amino-1-(5-phospho-beta-D-ribosyl)imidazole-4-carboxamide = 5-formamido-1-(5-phospho-D-ribosyl)imidazole-4-carboxamide + (6S)-5,6,7,8-tetrahydrofolate
- PurA, Adenylosuccinate synthase (COG0104; EC 6.3.4.4): KRODI_RS00750 (WP_013749650.1, 424 aa)
  IMP + L-aspartate + GTP = N(6)-(1,2-dicarboxyethyl)-AMP + GDP + phosphate + 2 H(+)
- GuaB, IMP dehydrogenase/GMP reductase (COG0516; EC 1.1.1.205): KRODI_RS14805 (WP_013752437.1, 490 aa)
  IMP + NAD(+) + H2O = XMP + NADH + H(+)
- GuaA1, GMP synthase, glutamine amidotransferase domain (COG0518; EC 6.3.5.2): KRODI_RS00180 (WP_013749535.1, 510 aa)
  XMP + L-glutamine + ATP + H2O = GMP + L-glutamate + AMP + diphosphate + 2 H(+)
- GuaA2, GMP synthase, PP-ATPase domain/subunit (COG0519; EC 6.3.5.2): KRODI_RS00180 (WP_013749535.1, 510 aa)
  XMP + L-glutamine + ATP + H2O = GMP + L-glutamate + AMP + diphosphate + 2 H(+)
Not found in this genome: PurS (COG1828), PurP (COG1759), PurO (COG3363)

Pathway or system: Purine biosynthesis.
